Aromatic Compounds Degradation, B Ketoadipate pathway in Pseudomonas anguilliseptica DSM 12111
Subsystem of EMBL GEMs Pseudomonas anguilliseptica DSM 12111, a genome-scale metabolic model of Pseudomonas anguilliseptica DSM 12111. It holds 5 reactions and 2 genes.
The model file names no subsystems; reactions are grouped by the subsystem or pathway that their identifiers have in BiGG, VMH, KEGG or MetaCyc, so a group may be only a fragment of its pathway.

reaction | equation | compartment | EC | gene rule | PMID
PCADYOX: Protocatechuate 3 4 dioxygenase | O2 + 3,4-Dihydroxybenzoate → 2 H+ + Cis,cis-Butadiene-1,2,4-tricarboxylate | cytosol | 1.13.11.3 | - | -
MUCCY_kt: MUCCY kt | H+ + Cis,cis-Butadiene-1,2,4-tricarboxylate → 4-Carboxymuconolactone | cytosol | 5.5.1.2 | - | -
4CMLCL_kt: 4CMLCL kt | H+ + 4-Carboxymuconolactone → CO2 + 5-Oxo-4,5-dihydrofuran-2-acetate | cytosol | 4.1.1.44 | WP_090377140.1 | -
OXOAEL: 3-oxoadipate enol-lactone hydrolase | H2O + 5-Oxo-4,5-dihydrofuran-2-acetate → H+ + 3-Oxoadipate | cytosol | 3.1.1.24 | WP_090375452.1 | -
3OADPCOAT: 3-oxoadipate CoA-transferase | Succinyl-CoA + 3-Oxoadipate → 3-Oxoadipyl-CoA + Succinate | cytosol | 2.8.3.6 | - | -